Organism: Corynebacterium qintianiae. Proteins placed by automatic annotation (unreviewed entries).

Sub-pathway: D-glyceraldehyde 3-phosphate and glycerone phosphate from D-glucose
Step 2 of 4: glucose-6-phosphate isomerase (EC 5.3.1.9). Genes: pgi (G7Y29_03130, A0A7T0PEA9)
  alpha-D-glucose 6-phosphate = beta-D-fructose 6-phosphate [RHEA:11816]
Step 3 of 4: 6-phosphofructokinase (EC 2.7.1.11). Genes: pfkA (G7Y29_04490, A0A7T0PEP4)
  beta-D-fructose 6-phosphate + ATP = beta-D-fructose 1,6-bisphosphate + ADP + H(+) [RHEA:16109]
Step 4 of 4: fructose-bisphosphate aldolase (EC 4.1.2.13). Genes: fbaA (G7Y29_09495, A0A7T0KLY9)
  beta-D-fructose 1,6-bisphosphate = D-glyceraldehyde 3-phosphate + dihydroxyacetone phosphate [RHEA:14729]

Sub-pathway: D-glyceraldehyde 3-phosphate from glycerone phosphate
Step 1 of 1: triose-phosphate isomerase (EC 5.3.1.1). Genes: tpiA (G7Y29_05705, A0A7T0PEY5)
  D-glyceraldehyde 3-phosphate = dihydroxyacetone phosphate [RHEA:18585]

Sub-pathway: pyruvate from D-glyceraldehyde 3-phosphate
Step 2 of 5: phosphoglycerate kinase (EC 2.7.2.3). Genes: pgk (G7Y29_05710, A0A7T0PCY2)
  (2R)-3-phosphoglycerate + ATP = (2R)-3-phospho-glyceroyl phosphate + ADP [RHEA:14801]
Step 3 of 5: phosphoglycerate mutase (2,3-diphosphoglycerate-dependent) (EC 5.4.2.11); phosphoglycerate mutase (2,3-diphosphoglycerate-independent) (EC 5.4.2.12). Genes: gpmA (G7Y29_01170, A0A7T0KMZ6)
  (2R)-2-phosphoglycerate = (2R)-3-phosphoglycerate [RHEA:15901]
Step 4 of 5: phosphopyruvate hydratase (EC 4.2.1.11). Genes: eno (G7Y29_07900, A0A7T0PFF5)
  (2R)-2-phosphoglycerate = phosphoenolpyruvate + H2O [RHEA:10164]
Step 5 of 5: pyruvate kinase (EC 2.7.1.40). Genes: pyk (G7Y29_07020, A0A7T0PEC0)
  pyruvate + ATP = phosphoenolpyruvate + ADP + H(+) [RHEA:18157]

Pathway: glycolysis (carbohydrate degradation) in Corynebacterium qintianiae.
